One subsystem of Path2Models BMID000000141332, a genome-scale metabolic model of Sulfurihydrogenibium sp. (strain YO3AOP1): 79 reactions and 78 genes.
The model assigns no subsystems; reactions are grouped by the KEGG pathway of their KEGG reaction, so a group may be only a fragment of its pathway. Arrows are two-way because the pipeline did not curate directions.

reaction | equation | compartment | EC | gene rule | PMID
ATP:pyruvate 2-O-phosphotransferase | pyruvate + ATP ⇌ H(+) + ADP + phosphoenolpyruvate | intracellular | 2.7.1.40 | SYO3AOP1_0383 or SYO3AOP1_0074 or SYO3AOP1_1054 or MetaCyc_GI6I_404_MONOMER | -
GTP:pyruvate 2-O-phosphotransferase | H(+) + pyruvate + GTP ⇌ H(+) + GDP(2-) + phosphoenolpyruvate | intracellular | 2.7.1.40 | SYO3AOP1_0383 or SYO3AOP1_0074 | -
2'-Deoxyguanosine 5'-diphosphate:oxidized-thioredoxin 2'-oxidoreductase | thioredoxin + GDP(2-) ⇌ thioredoxin disulfide + H2O + dGDP | intracellular | 1.17.4.1 | SYO3AOP1_0436 or SYO3AOP1_0437 | -
ATP:dGMP phosphotransferase | dGDP + ADP ⇌ ATP + dGMP(2-) | intracellular | 2.7.4.12, 2.7.4.8 | SYO3AOP1_0874 | -
2'-Deoxyguanosine 5'-monophosphate phosphohydrolase | H2O + dGMP(2-) ⇌ 2'-deoxyguanosine + phosphate | intracellular | 3.1.3.2, 3.1.3.31, 3.1.3.5, 3.1.3.6, 3.6.1.11 | SYO3AOP1_1245 | -
dGTP triphosphohydrolase | H2O + dGTP(3-) ⇌ H(+) + triphosphate(4-) + 2'-deoxyguanosine | intracellular | 3.1.5.1 | SYO3AOP1_0688 | -
ATP:deoxyguanosine 5'-phosphotransferase | H(+) + dGMP(2-) + ADP ⇌ ATP + 2'-deoxyguanosine | intracellular | 2.7.1.113, 2.7.1.74 | SYO3AOP1_1245 | -
Deoxyguanosine:orthophosphate ribosyltransferase | guanine + 2-deoxy-alpha-D-ribose 1-phosphate(2-) ⇌ 2'-deoxyguanosine + phosphate | intracellular | 2.4.2.1, 2.4.2.4 | - | -
2'-Deoxyguanosine 5'-triphosphate diphosphohydrolase | H2O + dGTP(3-) ⇌ H(+) + diphosphate(3-) + dGMP(2-) | intracellular | 3.5.4.25, 3.6.1.-, 3.6.1.19, 3.6.1.23, 3.6.1.55, 3.6.1.56 | SYO3AOP1_0682 | -
5-phosphoribosylamine:diphosphate phospho-alpha-D-ribosyltransferase (glutamate-amidating) | H2O + L-glutamine zwitterion + 5-phosphoribosyl diphosphate ⇌ diphosphate(3-) + 5-phosphonato-D-ribosylaminium(1-) + L-glutamate | intracellular | 2.4.2.14 | SYO3AOP1_1102 or MetaCyc_GI6I_1146_MONOMER | -
Xanthosine-5'-phosphate:L-glutamine amido-ligase (AMP-forming) | H2O + 5'-xanthylate(2-) + ATP + L-glutamine zwitterion ⇌ 2 H(+) + diphosphate(3-) + GMP(3-) + AMP + L-glutamate | intracellular | 6.3.4.1, 6.3.5.2 | SYO3AOP1_1628 or MetaCyc_GI6I_1679_MONOMER | -
5'-Phosphoribosylformylglycinamide:L-glutamine amido-ligase (ADP-forming) | H2O + ATP + L-glutamine zwitterion + N(2)-formyl-N(1)-(5-phospho-D-ribosyl)glycinamide(2-) ⇌ H(+) + 2-(Formamido)-N1-(5-prime-phosphoribosyl)acetamidine + ADP + L-glutamate + phosphate | intracellular | 6.3.5.3 | SYO3AOP1_0028 or SYO3AOP1_1733 or SYO3AOP1_1734 or MetaCyc_GI6I_1784_MONOMER or MetaCyc_GI6I_28_MONOMER or MetaCyc_GI6I_1785_MONOMER | -
2-(Formamido)-N1-(5-phosphoribosyl)acetamidine cyclo-ligase (ADP-forming) | H(+) + ATP + 2-(Formamido)-N1-(5-prime-phosphoribosyl)acetamidine ⇌ H(+) + 5-amino-1-(5-phosphonato-D-ribosyl)imidazol-3-ium + ADP + phosphate | intracellular | 6.3.3.1 | SYO3AOP1_0644 or MetaCyc_GI6I_668_MONOMER | -
5-amino-1-(5-phospho-D-ribosyl)imidazole:carbon-dioxide ligase (ADP-forming) | 2 H(+) + 5-carboxylatoamino-1-(5-O-phosphonato-D-ribosyl)imidazole(3-) + ADP + phosphate ⇌ ATP + 5-amino-1-(5-phosphonato-D-ribosyl)imidazol-3-ium + bicarbonate | intracellular | 6.3.4.18 | SYO3AOP1_0635 or MetaCyc_GI6I_659_MONOMER | -
1-(5-phospho-D-ribosyl)-5-amino-4-imidazolecarboxylate carboxy-lyase | 2 H(+) + 5-amino-1-(5-phosphonato-D-ribosyl)imidazole-4-carboxylate ⇌ CO(2) + 5-amino-1-(5-phosphonato-D-ribosyl)imidazol-3-ium | intracellular | 4.1.1.21 | MetaCyc_GI6I_659_MONOMER or MetaCyc_GI6I_660_MONOMER | -
ATP:carbamate phosphotransferase | 2 H(+) + carbamoyl phosphate(2-) + ADP ⇌ CO(2) + NH4(+) + ATP | intracellular | 2.7.2.2 | - | -
Xanthosine-5'-phosphate:ammonia ligase (AMP-forming) | 2 H(+) + diphosphate(3-) + GMP(3-) + AMP ⇌ NH4(+) + 5'-xanthylate(2-) + ATP | intracellular | 6.3.4.1, 6.3.5.2 | SYO3AOP1_1628 or MetaCyc_GI6I_1679_MONOMER | -
Deoxyadenosine aminohydrolase | H(+) + H2O + 2'-deoxyadenosine ⇌ NH4(+) + 2'-deoxyinosine | intracellular | 3.5.4.17, 3.5.4.4 | MetaCyc_GI6I_1205_MONOMER | -
Deoxyinosine:orthophosphate ribosyltransferase | hypoxanthine + 2-deoxy-alpha-D-ribose 1-phosphate(2-) ⇌ phosphate + 2'-deoxyinosine | intracellular | 2.4.2.1, 2.4.2.4 | - | -
Adenosine aminohydrolase | H(+) + H2O + adenosine ⇌ NH4(+) + inosine | intracellular | 3.5.4.4 | MetaCyc_GI6I_1205_MONOMER | -
Inosine 5'-monophosphate phosphohydrolase | inosine + phosphate ⇌ IMP(2-) + H2O | intracellular | 3.1.3.1, 3.1.3.31, 3.1.3.5 | SYO3AOP1_1245 | -
IMP:L-aspartate ligase (GDP-forming) | H(+) + IMP(2-) + L-aspartate(1-) + GTP ⇌ 2 H(+) + GDP(2-) + N(6)-(1,2-dicarboxylatoethyl)-AMP(4-) + phosphate | intracellular | 6.3.4.4 | SYO3AOP1_0524 or MetaCyc_GI6I_547_MONOMER | -
N6-(1,2-dicarboxyethyl)AMP AMP-lyase (fumarate-forming) | AMP + fumarate(2-) ⇌ N(6)-(1,2-dicarboxylatoethyl)-AMP(4-) | intracellular | 4.3.2.2 | SYO3AOP1_0819 or MetaCyc_GI6I_857_MONOMER | -
ATP:GMP phosphotransferase | H(+) + GMP(3-) + ATP ⇌ GDP(2-) + ADP | intracellular | 2.7.4.8 | SYO3AOP1_0874 or MetaCyc_GI6I_912_MONOMER | -
polyribonucleotide:phosphate guanylyltransferase | A 3'-phosphopolynucleotide + phosphate ⇌ GDP(2-) + A 3'-phosphopolynucleotide | intracellular | 2.7.7.8 | SYO3AOP1_0790 | -
polyribonucleotide:phosphate adenylyltransferase | A 3'-phosphopolynucleotide + phosphate ⇌ A 3'-phosphopolynucleotide + ADP | intracellular | 2.7.7.8 | SYO3AOP1_0790 | -
ATP:polynucleotide adenylyltransferase | ATP + A 3'-phosphopolynucleotide ⇌ diphosphate(3-) + A 3'-phosphopolynucleotide | intracellular | 2.7.7.19, 2.7.7.48, 2.7.7.6 | SYO3AOP1_0263 or SYO3AOP1_0297 or SYO3AOP1_0298 or SYO3AOP1_0873 | -
GTP:RNA guanylyltransferase (DNA-directed) | A 3'-phosphopolynucleotide + GTP ⇌ diphosphate(3-) + A 3'-phosphopolynucleotide | intracellular | 2.7.7.48, 2.7.7.6 | SYO3AOP1_0263 or SYO3AOP1_0297 or SYO3AOP1_0298 or SYO3AOP1_0873 | -
Deoxyadenosine 5'-triphosphate:DNA deoxynucleotidyltransferase (DNA-directed) | diphosphate(3-) + DNA ⇌ dATP + DNA | intracellular | 2.7.7.7 | SYO3AOP1_0179 or SYO3AOP1_0401 or SYO3AOP1_0601 or SYO3AOP1_0632 or SYO3AOP1_0963 or SYO3AOP1_1210 or SYO3AOP1_1367 or SYO3AOP1_1438 or SYO3AOP1_1494 or SYO3AOP1_1544 | -
2'-Deoxyadenosine 5'-triphosphate:oxydized-thioredoxin 2'-oxidoreductase | thioredoxin + ATP ⇌ thioredoxin disulfide + H2O + dATP | intracellular | 1.17.4.2 | SYO3AOP1_0454 or SYO3AOP1_1315 | -
ATP:dADP phosphotransferase | ATP + dADP ⇌ dATP + ADP | intracellular | 2.7.4.6 | SYO3AOP1_0074 or SYO3AOP1_0383 or MetaCyc_GI6I_78_MONOMER | -
dATP:pyruvate 2-O-phosphotransferase | pyruvate + dATP ⇌ H(+) + dADP + phosphoenolpyruvate | intracellular | 2.7.1.40 | SYO3AOP1_0383 or SYO3AOP1_0074 | -
2'-Deoxyadenosine 5'-diphosphate:oxidized-thioredoxin 2'-oxidoreductase | thioredoxin + ADP ⇌ thioredoxin disulfide + H2O + dADP | intracellular | 1.17.4.1 | SYO3AOP1_0436 or SYO3AOP1_0437 or MetaCyc_GI6I_459_MONOMER or MetaCyc_GI6I_460_MONOMER | -
ATP:dAMP phosphotransferase | dADP + ADP ⇌ ATP + dAMP | intracellular | 2.7.4.11, 2.7.4.3 | SYO3AOP1_0270 | -
2'-Deoxyadenosine 5'-monophosphate phosphohydrolase | H2O + dAMP ⇌ 2'-deoxyadenosine + phosphate | intracellular | 3.1.3.5 | SYO3AOP1_1245 | -
ATP:deoxyadenosine 5'-phosphotransferase | H(+) + dAMP + ADP ⇌ ATP + 2'-deoxyadenosine | intracellular | 2.7.1.74, 2.7.1.76 | SYO3AOP1_1245 | -
Deoxyadenosine:orthophosphate ribosyltransferase | adenine + 2-deoxy-alpha-D-ribose 1-phosphate(2-) ⇌ 2'-deoxyadenosine + phosphate | intracellular | 2.4.2.1, 2.4.2.4 | - | -
2'-Deoxyguanosine 5'-triphosphate:oxydized-thioredoxin 2'-oxidoreductase | thioredoxin + GTP ⇌ thioredoxin disulfide + H2O + dGTP(3-) | intracellular | 1.17.4.2 | SYO3AOP1_0454 or SYO3AOP1_1315 | -
ATP:dGDP phosphotransferase | H(+) + ATP + dGDP ⇌ dGTP(3-) + ADP | intracellular | 2.7.4.6 | SYO3AOP1_0074 or SYO3AOP1_0383 or MetaCyc_GI6I_78_MONOMER | -
Deoxyguanosine 5'-triphosphate:DNA deoxynucleotidyltransferase (DNA-directed) | diphosphate(3-) + DNA ⇌ dGTP(3-) + DNA | intracellular | 2.7.7.7 | SYO3AOP1_0179 or SYO3AOP1_0401 or SYO3AOP1_0601 or SYO3AOP1_0632 or SYO3AOP1_0963 or SYO3AOP1_1210 or SYO3AOP1_1367 or SYO3AOP1_1438 or SYO3AOP1_1494 or SYO3AOP1_1544 | -
dGTP:pyruvate 2-O-phosphotransferase | pyruvate + dGTP(3-) ⇌ H(+) + dGDP + phosphoenolpyruvate | intracellular | 2.7.1.40 | SYO3AOP1_0383 or SYO3AOP1_0074 | -
IMP:diphosphate phospho-D-ribosyltransferase | hypoxanthine + 5-phosphoribosyl diphosphate ⇌ diphosphate(3-) + IMP(2-) | intracellular | 2.4.2.8 | SYO3AOP1_1764 or MetaCyc_GI6I_1816_MONOMER | -
IMP:NAD+ oxidoreductase | H(+) + NADH(2-) + 5'-xanthylate(2-) ⇌ IMP(2-) + H2O + NAD(+) | intracellular | 1.1.1.205 | SYO3AOP1_0805 or MetaCyc_GI6I_843_MONOMER | -
Inosine 5'-triphosphate pyrophosphohydrolase | H2O + ITP(3-) ⇌ H(+) + diphosphate(3-) + IMP(2-) | intracellular | 3.6.1.-, 3.6.1.19, 3.6.1.8 | SYO3AOP1_0682 | -
IMP 1,2-hydrolase (decyclizing) | IMP(2-) + H2O ⇌ 5-formamido-1-(5-phospho-D-ribosyl)imidazole-4-carboxamide(2-) | intracellular | 2.1.2.3, 3.5.4.10 | SYO3AOP1_1066 or MetaCyc_GI6I_1110_MONOMER | -
10-Formyltetrahydrofolate:5'-phosphoribosyl-5-amino-4-imidazolecarboxamide formyltransferase | 10-formyltetrahydrofolate(2-) + 5-amino-1-(5-phospho-D-ribosyl)imidazole-4-carboxamide(2-) ⇌ 5-formamido-1-(5-phospho-D-ribosyl)imidazole-4-carboxamide(2-) + (6S)-5,6,7,8-tetrahydrofolate | intracellular | 2.1.2.3 | SYO3AOP1_1066 or SYO3AOP1_0643 or SYO3AOP1_1578 or MetaCyc_GI6I_1110_MONOMER | -
5-formaminoimidazole-4-carboxamide-1-beta-D-ribofuranosyl 5'-monophosphate synthetase | ATP + 5-amino-1-(5-phospho-D-ribosyl)imidazole-4-carboxamide(2-) + formate ⇌ 5-formamido-1-(5-phospho-D-ribosyl)imidazole-4-carboxamide(2-) + ADP + phosphate | intracellular | 6.3.4.- | SYO3AOP1_1066 | -
10-Formyltetrahydrofolate:5'-phosphoribosylglycinamide formyltransferase | H(+) + N(2)-formyl-N(1)-(5-phospho-D-ribosyl)glycinamide(2-) + (6S)-5,6,7,8-tetrahydrofolate ⇌ 10-formyltetrahydrofolate(2-) + N(1)-(5-phospho-D-ribosyl)glycinamide(1-) | intracellular | 2.1.2.2 | SYO3AOP1_0643 or SYO3AOP1_1578 or SYO3AOP1_1066 or MetaCyc_GI6I_667_MONOMER | -
5-Phospho-D-ribosylamine:glycine ligase (ADP-forming) | H(+) + N(1)-(5-phospho-D-ribosyl)glycinamide(1-) + ADP + phosphate ⇌ glycine + ATP + 5-phosphonato-D-ribosylaminium(1-) | intracellular | 6.3.4.13 | SYO3AOP1_0555 or MetaCyc_GI6I_579_MONOMER | -
5'-Inosinate phosphoribohydrolase | hypoxanthine + D-ribose 5-phosphate ⇌ IMP(2-) + H2O | intracellular | 3.2.2.12 | SYO3AOP1_1764 | -
XMP:pyrophosphate phosphoribosyltransferase | 9H-xanthine + 5-phosphoribosyl diphosphate ⇌ diphosphate(3-) + 5'-xanthylate(2-) | intracellular | 2.4.2.22, 2.4.2.8 | SYO3AOP1_1764 | -
GMP:diphosphate 5-phospho-alpha-D-ribosyltransferase | guanine + 5-phosphoribosyl diphosphate ⇌ diphosphate(3-) + GMP(3-) | intracellular | 2.4.2.22, 2.4.2.7, 2.4.2.8 | SYO3AOP1_1764 or MetaCyc_GI6I_1816_MONOMER | -
Guanosine 5'-monophosphate phosphohydrolase | guanosine + phosphate ⇌ GMP(3-) + H2O | intracellular | 3.1.3.1, 3.1.3.2, 3.1.3.25, 3.1.3.31, 3.1.3.5, 3.1.3.6, 3.6.1.11 | SYO3AOP1_1245 | -
GTP diphosphohydrolase (diphosphate-forming) | H2O + GTP ⇌ H(+) + diphosphate(3-) + GMP(3-) | intracellular | 3.5.4.25, 3.6.1.19, 3.6.1.55, 3.6.1.8, 3.6.1.9 | SYO3AOP1_0682 | -
XTP pyrophosphohydrolase | H(+) + diphosphate(3-) + 5'-xanthylate(2-) ⇌ XTP(3-) + H2O | intracellular | 3.6.1.-, 3.6.1.19 | SYO3AOP1_0682 | -
2'-Deoxyinosine-5'-triphosphate pyrophosphohydrolase | dITP + H2O ⇌ H(+) + diphosphate(3-) + dIMP | intracellular | 3.6.1.-, 3.6.1.19 | SYO3AOP1_0682 | -
AMP:diphosphate phospho-D-ribosyltransferase | adenine + 5-phosphoribosyl diphosphate ⇌ diphosphate(3-) + AMP | intracellular | 2.4.2.7, 2.4.2.8 | - | -
guanosine-3',5'-bis(diphosphate) 3'-diphosphohydrolase | H(+) + guanosine 3',5'-bis(diphosphate) + H2O ⇌ diphosphate(3-) + GDP(2-) | intracellular | 3.1.7.2 | MetaCyc_GI6I_640_MONOMER | -
ATP:GDP phosphotransferase | H(+) + GTP + ADP ⇌ ATP + GDP(2-) | intracellular | 2.7.4.6, 2.7.4.8 | SYO3AOP1_0074 or SYO3AOP1_0383 or MetaCyc_GI6I_78_MONOMER | -
GTP phosphohydrolase | H(+) + H2O + GTP ⇌ H(+) + GDP(2-) + phosphate | intracellular | 3.6.1.15, 3.6.1.3, 3.6.1.5, 3.6.5.-, 3.6.5.1, 3.6.5.2, 3.6.5.3, 3.6.5.4, 3.6.5.5, 3.6.5.6, 3.6.5.n1 | MetaCyc_GI6I_901_MONOMER | -
Xanthosine 5'-phosphate phosphohydrolase | H2O + 5'-xanthylate(2-) ⇌ xanthosine + phosphate | intracellular | 3.1.3.5 | SYO3AOP1_1245 | -
Xanthosine:orthophosphate ribosyltransferase | 9H-xanthine + alpha-D-ribose 1-phosphate(2-) ⇌ xanthosine + phosphate | intracellular | 2.4.2.-, 2.4.2.1 | MetaCyc_GI6I_1179_MONOMER | -
Guanine aminohydrolase | H(+) + H2O + guanine ⇌ NH4(+) + 9H-xanthine | intracellular | 3.5.4.3 | MetaCyc_GI6I_26_MONOMER | -
ATP:D-ribose-5-phosphate diphosphotransferase | H(+) + AMP + 5-phosphoribosyl diphosphate ⇌ ATP + D-ribose 5-phosphate | intracellular | 2.7.6.1 | SYO3AOP1_0239 or MetaCyc_GI6I_248_MONOMER | -
1-(5'-Phosphoribosyl)-5-amino-4-(N-succinocarboxamide)-imidazole AMP-lyase | (2S)-2-[5-amino-1-(5-O-phosphonato-beta-D-ribosyl)imidazole-4-carboxamido]succinate ⇌ 5-amino-1-(5-phospho-D-ribosyl)imidazole-4-carboxamide(2-) + fumarate(2-) | intracellular | 4.3.2.2 | SYO3AOP1_0819 or MetaCyc_GI6I_857_MONOMER | -
1-(5-Phosphoribosyl)-5-amino-4-carboxyimidazole:L-aspartate ligase (ADP-forming) | H(+) + (2S)-2-[5-amino-1-(5-O-phosphonato-beta-D-ribosyl)imidazole-4-carboxamido]succinate + ADP + phosphate ⇌ ATP + L-aspartate(1-) + 5-amino-1-(5-phosphonato-D-ribosyl)imidazole-4-carboxylate | intracellular | 6.3.2.6 | SYO3AOP1_0856 or MetaCyc_GI6I_894_MONOMER | -
5-carboxyamino-1-(5-phospho-D-ribosyl)imidazole carboxymutase | 5-amino-1-(5-phosphonato-D-ribosyl)imidazole-4-carboxylate ⇌ 5-carboxylatoamino-1-(5-O-phosphonato-D-ribosyl)imidazole(3-) | intracellular | 5.4.99.18 | SYO3AOP1_0636 or MetaCyc_GI6I_660_MONOMER | -
ATP:ADP phosphatransferase | ATP + ADP ⇌ ATP + ADP | intracellular | 2.4.2.12, 2.7.4.6, 3.6.4.10 | SYO3AOP1_0074 or SYO3AOP1_0383 | -
ATP:AMP phosphotransferase | AMP + ATP ⇌ 2 ADP | intracellular | 2.7.4.3 | SYO3AOP1_0270 or MetaCyc_GI6I_279_MONOMER | -
ATP:IDP phosphotransferase | H(+) + ATP + IDP ⇌ ITP(3-) + ADP | intracellular | 2.7.4.6 | SYO3AOP1_0074 | -
guanosine 3'-diphosphate 5'-triphosphate 5'-phosphohydrolase | 2 H(+) + guanosine 3',5'-bis(diphosphate) + phosphate ⇌ H(+) + guanosine 3'-diphosphate 5'-triphosphate + H2O | intracellular | 3.6.1.11, 3.6.1.40 | SYO3AOP1_0810 | -
ATP:GTP 3'-diphosphotransferase | H(+) + AMP + guanosine 3'-diphosphate 5'-triphosphate ⇌ ATP + GTP | intracellular | 2.7.6.5 | SYO3AOP1_0616 or MetaCyc_GI6I_640_MONOMER | -
ATP:dIDP phosphotransferase | dIDP + ATP ⇌ dITP + ADP | intracellular | 2.7.4.6 | SYO3AOP1_0074 | -
ATP:adenosine 5'-phosphotransferase | H(+) + AMP + ADP ⇌ adenosine + ATP | intracellular | 2.7.1.20, 2.7.1.74 | SYO3AOP1_1245 | -
Adenosine 5'-monophosphate phosphohydrolase | adenosine + phosphate ⇌ AMP + H2O | intracellular | 3.1.3.1, 3.1.3.2, 3.1.3.31, 3.1.3.5, 3.1.3.6, 3.6.1.11, 3.6.1.5, 3.6.1.9 | SYO3AOP1_1245 | -
Adenosine:phosphate alpha-D-ribosyltransferase | adenosine + phosphate ⇌ adenine + alpha-D-ribose 1-phosphate(2-) | intracellular | 2.4.2.1, 2.4.2.28 | - | -
guanosine:phosphate alpha-D-ribosyltransferase | guanine + alpha-D-ribose 1-phosphate(2-) ⇌ guanosine + phosphate | intracellular | 2.4.2.1, 2.4.2.15 | MetaCyc_GI6I_1179_MONOMER | -
nucleoside-triphosphate:AMP phosphotransferase | H(+) + ribonucleoside diphosphate + ADP ⇌ AMP + ribonucleoside triphosphate | intracellular | 2.7.4.10 | MetaCyc_GI6I_279_MONOMER | -
ATP phosphohydrolase | H2O + ATP ⇌ H(+) + ADP + phosphate | intracellular | 3.6.3.6 | MetaCyc_GI6I_96_MONOMER or MetaCyc_GI6I_1573_MONOMER or MetaCyc_GI6I_611_MONOMER | -

Genes: SYO3AOP1_0383, SYO3AOP1_0074, SYO3AOP1_1054, MetaCyc_GI6I_404_MONOMER, SYO3AOP1_0239, MetaCyc_GI6I_248_MONOMER, SYO3AOP1_0436, SYO3AOP1_0437, SYO3AOP1_1102, MetaCyc_GI6I_1146_MONOMER, SYO3AOP1_0555, MetaCyc_GI6I_579_MONOMER, SYO3AOP1_0643, SYO3AOP1_1578, SYO3AOP1_1066, MetaCyc_GI6I_667_MONOMER, SYO3AOP1_0644, MetaCyc_GI6I_668_MONOMER, MetaCyc_GI6I_1110_MONOMER, SYO3AOP1_0819, MetaCyc_GI6I_857_MONOMER, SYO3AOP1_0856, MetaCyc_GI6I_894_MONOMER, SYO3AOP1_0790, SYO3AOP1_0263, SYO3AOP1_0297, SYO3AOP1_0298, SYO3AOP1_0873, SYO3AOP1_0454, SYO3AOP1_1315, SYO3AOP1_0179, SYO3AOP1_0401, SYO3AOP1_0601, SYO3AOP1_0632, SYO3AOP1_0963, SYO3AOP1_1210, SYO3AOP1_1367, SYO3AOP1_1438, SYO3AOP1_1494, SYO3AOP1_1544, MetaCyc_GI6I_78_MONOMER, MetaCyc_GI6I_459_MONOMER, MetaCyc_GI6I_460_MONOMER, SYO3AOP1_0270, MetaCyc_GI6I_279_MONOMER, SYO3AOP1_0524, MetaCyc_GI6I_547_MONOMER, SYO3AOP1_1245, SYO3AOP1_0805, MetaCyc_GI6I_843_MONOMER, SYO3AOP1_1628, MetaCyc_GI6I_1679_MONOMER, SYO3AOP1_1764, MetaCyc_GI6I_1816_MONOMER, SYO3AOP1_0874, MetaCyc_GI6I_912_MONOMER, SYO3AOP1_0810, SYO3AOP1_0616, MetaCyc_GI6I_640_MONOMER, SYO3AOP1_0028, SYO3AOP1_1733, SYO3AOP1_1734, MetaCyc_GI6I_1784_MONOMER, MetaCyc_GI6I_28_MONOMER, MetaCyc_GI6I_1785_MONOMER, SYO3AOP1_0682, SYO3AOP1_0688, SYO3AOP1_0635, MetaCyc_GI6I_659_MONOMER, SYO3AOP1_0636, MetaCyc_GI6I_660_MONOMER, MetaCyc_GI6I_901_MONOMER, MetaCyc_GI6I_1205_MONOMER, MetaCyc_GI6I_1179_MONOMER, MetaCyc_GI6I_96_MONOMER, MetaCyc_GI6I_1573_MONOMER, MetaCyc_GI6I_611_MONOMER, MetaCyc_GI6I_26_MONOMER

Subsystem: Purine metabolism